Organism: Hydatigera taeniaeformis. Proteins placed by automatic annotation (unreviewed entries).

Member: ribonucleoside-diphosphate reductase (EC 1.17.4.1). Genes: TTAC_LOCUS11036 (A0A0R3XBX6)
  a 2'-deoxyribonucleoside 5'-diphosphate + [thioredoxin]-disulfide + H2O = a ribonucleoside 5'-diphosphate + [thioredoxin]-dithiol [RHEA:23252]

Pathway: DNA replication (genetic information processing) in Hydatigera taeniaeformis.
